N-acetylneuraminate degradation in Xylanimonas protaetiae

Class: Amino-sugar metabolism. Proteins placed by automatic annotation (unreviewed entries).

Sub-pathway: D-fructose 6-phosphate from N-acetylneuraminate
Step 5 of 5: glucosamine-6-phosphate deaminase (EC 3.5.99.6). Genes: nagB (ET471_10510, A0A4P6F7Y9)
  alpha-D-glucosamine 6-phosphate + H2O = beta-D-fructose 6-phosphate + NH4(+) [RHEA:12172]
